Organism: Solanum tuberosum
Source: MapMan bin assignment (Mercator4 v7, UniTato)

Genes assigned to this bin (1):
- Soltu.DM.01G026920

MapMan bin: DNA damage response > homologous recombination repair (HR) > Smc5-Smc6 complex > NSE2-SMC5-SMC6 subcomplex > component *(SMC5)
Identifier: 13.4.4.1.1
Parent bin: DNA damage response > homologous recombination repair (HR) > Smc5-Smc6 complex > NSE2-SMC5-SMC6 subcomplex
